L-valine degradation in Kocuria tytonis

Class: Amino-acid degradation. Proteins placed by automatic annotation (unreviewed entries).

Member: 3-hydroxyisobutyrate dehydrogenase (EC 1.1.1.31). Genes: mmsB (C1C97_011800, A0A495A1Q1)
  3-hydroxy-2-methylpropanoate + NAD(+) = 2-methyl-3-oxopropanoate + NADH + H(+) [RHEA:17681]
